Cyanoamino acid metabolism - Methylotuvimicrobium alcaliphilum
KEGG pathway mah00460
Organism: Methylotuvimicrobium alcaliphilum (Prokaryotes > Bacteria > other Gammaproteobacteria > Methylotuvimicrobium)
Projected from a reference pathway through KEGG orthologs, so not all of it need apply to this organism.
Class: Metabolism > Metabolism of other amino acids

Reactions
  Formamide => Ammonia. Formamide + H2O <=> Formate + Ammonia (R00524, EC 3.5.1.49). Catalysed by formamidase: fmdA (MEALZ_1748).
  3-Cyano-L-alanine => gamma-Glutamyl-beta-cyanoalanine. 3-Cyano-L-alanine + L-Glutamate <=> gamma-Glutamyl-beta-cyanoalanine + H2O (R03970, EC 2.3.2.2). Catalysed by gamma-glutamyltranspeptidase / glutathione hydrolase: ggt (MEALZ_2051), ggt (MEALZ_2903).
  3-Aminopropiononitrile => gamma-Glutamyl-beta-aminopropiononitrile. 3-Aminopropiononitrile + L-Glutamate <=> gamma-Glutamyl-beta-aminopropiononitrile + H2O (R03971, EC 2.3.2.2). Catalysed by gamma-glutamyltranspeptidase / glutathione hydrolase: ggt.
  Glycine <=> L-Serine. 5,10-Methylenetetrahydrofolate + Glycine + H2O <=> Tetrahydrofolate + L-Serine (R00945, EC 2.1.2.1). Catalysed by glycine hydroxymethyltransferase: glyA (MEALZ_3223).

Compounds on the reference map, across all species
Ammonia; Glycine; L-Aspartate; L-Serine; L-Phenylalanine; L-Tyrosine; L-Cysteine; L-Asparagine; L-Valine; Glutamate; L-Isoleucine; Formamide; Mandelonitrile; Prunasin; Hydrogen cyanide; Alanine; Linamarin; 3-Cyano-L-alanine; Acetone cyanohydrin; N-Hydroxy-L-tyrosine; (E)-2-Methylpropanal oxime; (S)-4-Hydroxymandelonitrile; (E)-4-Hydroxyphenylacetaldoxime; Dhurrin; 3-Aminopropiononitrile; gamma-Glutamyl-beta-cyanoalanine; alpha-Aminopropiononitrile; gamma-Amino-gamma-cyanobutanoate; gamma-Glutamyl-beta-aminopropiononitrile; Amygdalin; Lotaustralin; N,N-Dihydroxy-L-tyrosine; Phenylacetonitrile; (Z)-Phenylacetaldehyde oxime; (2R)-2-Hydroxy-2-methylbutanenitrile; (E)-2-Methylbutanal oxime; N-Hydroxy-L-phenylalanine; (E)-Phenylacetaldoxime; N,N-Dihydroxy-L-phenylalanine; N-Hydroxy-L-isoleucine; N,N-Dihydroxy-L-isoleucine; (Z)-2-Methylbutanal oxime; N-Hydroxy-L-valine; N,N-Dihydroxy-L-valine; (Z)-2-Methylpropanal oxime

Related pathways
  Alanine, aspartate and glutamate metabolism; Glycine, serine and threonine metabolism; Cysteine and methionine metabolism; Valine, leucine and isoleucine biosynthesis; Tyrosine metabolism; Phenylalanine metabolism; beta-Alanine metabolism; Selenocompound metabolism; D-Amino acid metabolism; Glutathione metabolism; Nitrogen metabolism
